Guanine degradation in Pontivivens nitratireducens

Class: Purine metabolism. Proteins placed by automatic annotation (unreviewed entries).

Sub-pathway: xanthine from guanine
Step 1 of 1: guanine deaminase (EC 3.5.4.3). Genes: guaD (G8E03_14165, A0A6G7VPL3)
  guanine + H2O + H(+) = xanthine + NH4(+) [RHEA:14665]
